# Vancomycin resistance - Pseudoalteromonas issachenkonii
KEGG pathway pia01502
Organism: Pseudoalteromonas issachenkonii (Prokaryotes > Bacteria > other Gammaproteobacteria > Pseudoalteromonas)
Genes are placed on KEGG's reference pathway by orthology. The organism may not use every step.
Only part of this genome's gene assignments is listed here.
Class: Human Diseases > Drug resistance: antimicrobial

[Genes]
  PI2015_0522: Phospho-N-acetylmuramoyl-pentapeptide-transferase [K01000; EC 2.7.8.13]
